Protein glycosylation in Microbacterium enclense

Class: Protein modification. Proteins placed by automatic annotation (unreviewed entries).

Other members. Genes: SAMN05216418_2663 (A0A1G6NB55)
